EMBL GEMs Carboxydothermus hydrogenoformans Z 2901: Transport, Outer Membrane
Organism: Carboxydothermus hydrogenoformans Z 2901
12 reactions and 1 gene.
The model file names no subsystems; reactions are grouped by the subsystem or pathway that their identifiers have in BiGG, VMH, KEGG or MetaCyc, so a group may be only a fragment of its pathway.

reaction | equation | compartment | EC | gene rule | PMID
3MBtex: 3-methylbutanoic acid transport via diffusion (extracellular to periplasm) | 3-Methylbutanoic acid [extracellular space] ⇌ 3-Methylbutanoic acid [periplasm] | several | - | WP_011343887.1 | -
4HBZtex: 4-Hydroxybenzoate transport (extracellular) | 4-Hydroxybenzoate [extracellular space] ⇌ 4-Hydroxybenzoate [periplasm] | several | - | WP_011343887.1 | -
ASO4tex: Arsenate transporter (extracellular to periplasm) | Arsenate [extracellular space] ⇌ Arsenate [periplasm] | several | - | WP_011343887.1 | -
GUAtex: Guanine transport via diffusion (extracellular to periplasm) | Guanine [extracellular space] ⇌ Guanine [periplasm] | several | - | WP_011343887.1 | -
HDCAtexi: Hexadecanoate transport via facilitated irreversible diffusion (extracellular to periplasm) | Hexadecanoate (n-C16:0) [extracellular space] → Hexadecanoate (n-C16:0) [periplasm] | several | - | - | -
HPAtex: 4-hydroxyphenylacetate transport via diffusion (extracellular to periplasm) | 4-Hydroxyphenylacetate [extracellular space] ⇌ 4-Hydroxyphenylacetate [periplasm] | several | - | - | -
N2tex: Nitrogen exchange, diffusion (extra-organism to periplasm) | Nitrogen [extracellular space] ⇌ Nitrogen [periplasm] | several | - | WP_011343887.1 | -
OCDCEAtexi: Octadecenoate (n-C18:1) transport via facilitated irreversible diffusion (extracellular to periplasm) | Octadecenoate (n-C18:1) [extracellular space] → Octadecenoate (n-C18:1) [periplasm] | several | - | - | -
OXFOtex: Oxalate:Formate antiporter (extracellular to periplasm) | Oxalate [extracellular space] ⇌ Oxalate [periplasm] | several | - | WP_011343887.1 | -
PHEMEtiex: Protoheme transport irreversible out via diffusion (periplasm to extracellular) | Protoheme [periplasm] → Protoheme [extracellular space] | several | - | - | -
TOLtex: Toluene  outer membrane porin transport | Toluene [extracellular space] ⇌ Toluene [periplasm] | several | - | WP_011343887.1 | -
TTDCEAtexi: Tetradecenoate transport via facilitated irreversible diffusion (extracellular to periplasm) | Tetradecenoate (n-C14:1) [extracellular space] → Tetradecenoate (n-C14:1) [periplasm] | several | - | - | -